Pathway: Other types of O-glycan biosynthesis - Encephalitozoon cuniculi
KEGG pathway ecu00514
Organism: Encephalitozoon cuniculi (Eukaryotes > Fungi > Fungi incertae sedis > Microsporidia)
Projected from a reference pathway through KEGG orthologs, so not all of it need apply to this organism.
Class: Metabolism > Glycan biosynthesis and metabolism

O-linked glycosylation is the attachment of monosaccharides to the hydroxyl groups of amino acids, mostly serine and threonine, and is found in eukaryotes, archaea and bacteria. O-glycans exhibit diverse types of modifications where the innermost monosaccharide is N-acetylgalactosamine (map00512), mannose in mammals (map00515), and others (this map) including N-acetylglucosamine, fucose, glucose, galactose, mannose in yeast and arabinose in plants.

Reactions:
Dolichyl phosphate D-mannose + [Protein]-L-serine <=> Dolichyl phosphate + G13027 (R07620, EC 2.4.1.109). Catalysed by dolichyl-phosphate-mannose-protein mannosyltransferase: ECU02_1300.
GDP-D-mannose + G13027 <=> GDP + G10737 (R09300, EC 2.4.1.-). Catalysed by alpha 1,2-mannosyltransferase: ECU04_1130.
GDP-D-mannose + G10737 <=> GDP + G10842 (R09301, EC 2.4.1.-). Catalysed by alpha 1,2-mannosyltransferase: ECU04_1130.
